5-aminoimidazole ribonucleotide biosynthesis II in Corynebacterium pseudopelargi
Subsystem of Corynebacterium-Pseudopelargi (paromita98/RECONSTRUCTION-OF-GENOME-SCALE-METABOLIC-MODEL), a genome-scale metabolic model of Corynebacterium pseudopelargi. It holds 4 reactions and 5 genes.

reaction | equation | compartment | EC | gene rule | PMID
rxn00790_c0: 5-phosphoribosylamine:diphosphate phospho-alpha-D-ribosyltransferase (glutamate-amidating) | H2O + L-Glutamine + PRPP -> PPi + H+ + L-Glutamate + 5-Phosphoribosylamine | cytosol | 2.4.2.14 | NZ_CP033898_1_417958_419313 | -
rxn02895_c0: 5-Phospho-D-ribosylamine:glycine ligase (ADP-forming) | ATP + Glycine + 5-Phosphoribosylamine -> Phosphate + H+ + ADP + GAR | cytosol | 6.3.4.13, 6.3.1.3 | NZ_CP033898_1_385375_386628 | -
rxn03084_c0: 5'-Phosphoribosylformylglycinamide:L-glutamine amido-ligase (ADP-forming) | H2O + ATP + L-Glutamine + N-Formyl-GAR -> Phosphate + H+ + ADP + L-Glutamate + 5'-Phosphoribosylformylglycinamidine | cytosol | 6.3.5.3 | NZ_CP033898_1_407956_408600 and NZ_CP033898_1_408649_410895 | -
rxn02937_c0: 2-(Formamido)-N1-(5-phosphoribosyl)acetamidine cyclo-ligase (ADP-forming) | ATP + 5'-Phosphoribosylformylglycinamidine -> Phosphate + H+ + ADP + AIR | cytosol | 6.3.3.1 | NZ_CP033898_1_419458_420402 | -

Genes: NZ_CP033898_1_417958_419313, NZ_CP033898_1_385375_386628, NZ_CP033898_1_419458_420402, NZ_CP033898_1_407956_408600, NZ_CP033898_1_408649_410895